sm08_JCVI-syn3A (BeeAnka/EFMlrs), a genome-scale metabolic model of synthetic bacterium JCVI-Syn3A: subsystems with one or two reactions
The model file names no subsystems; reactions are grouped by the subsystem or pathway that their identifiers have in BiGG, VMH, KEGG or MetaCyc, so a group may be only a fragment of its pathway.

Pyruvate metabolism
- Acetyl-CoA + Phosphate → Acetyl phosphate + CoA in the cytosol. Phosphotransacetylase (EC 2.3.1.8), encoded by MMSYN1_0229.
- Acetyl phosphate + ADP → Acetate + ATP in the cytosol. Acetate kinase (EC 2.7.2.1, 2.7.2.15), encoded by MMSYN1_0230.

Histidine metabolism
- ATP + D-ribose 5-phosphate → AMP + H+ + 5-Phospho-alpha-D-ribose 1-diphosphate in the cytosol. Phosphoribosylpyrophosphate synthetase (EC 2.7.6.1), encoded by MMSYN1_0831.

Oxidative Phosphorylation
- H+ + NADPH + Oxidized thioredoxin → NADP+ + Reduced thioredoxin in the cytosol. Thioredoxin reductase (NADPH) (EC 1.6.4.5, 1.8.1.9), encoded by MMSYN1_0819 and MMSYN1_0065.
- ATP [cytosol] + Calcium [extracellular space] + H2O [cytosol] → ADP [cytosol] + Calcium [cytosol] + H+ [cytosol] + Phosphate [cytosol]. Calcium transport via ABC system (EC 3.6.3, 3.6.3.8), encoded by MMSYN1_0879.

Anaplerotic Reactions
- H2O + Diphosphate → H+ + 2 Phosphate in the cytosol. Inorganic diphosphatase (EC 3.6.1.1), encoded by MMSYN1_0344.

Purine metabolism
- ATP + Deoxyadenosine → ADP + DAMP + H+ in the cytosol. Deoxyadenosine kinase (EC 2.7.1.145, 2.7.1.74, 2.7.1.76), encoded by MMSYN1_0330 or MMSYN1_0382.

Pyrimidine metabolism
- DADP + H+ + Phosphoenolpyruvate → DATP + Pyruvate in the cytosol. Pyruvate kinase(5) (EC 2.7.1.40), encoded by MMSYN1_0221.
- DCMP + H2O → DUMP + NH3 in the cytosol. DCMP deaminase (EC 3.5.4.12), encoded by MMSYN1_0515.

Purine and Pyrimidine Biosynthesis
- ATP + L-Glutamine + H2O + UTP → ADP + CTP + L-Glutamate + 2 H+ + Phosphate in the cytosol. CTP synthase (glutamine) (EC 6.3.4.2), encoded by MMSYN1_0129.

Vitamins and Cofactor Biosynthesis
- apoprotein (acyl carrier protein) + CoA → Acyl carrier protein + H+ + Adenosine 3',5'-bisphosphate in the cytosol. Acyl Carrier Protein Synthase (EC 3, 3.6.1.-), encoded by MMSYN1_0513 and MMSYN1_0621.

Cysteine Metabolism
- H2O + Adenosine 3',5'-bisphosphate → AMP + Phosphate in the cytosol. 3',5'-bisphosphate nucleotidase (EC 3.1.3.7, 3.1.3.97), encoded by MMSYN1_0139.

Cell Wall/Membrane/Envelope Metabolism
- 1-acyl-glycerol 3-phosphate + ACP-R → Acyl carrier protein + phosphatidic acid in the cytosol. 1-acylglycerol-3-phosphate O-acyltransferase, encoded by MMSYN1_0512.

Galactose metabolism
- D-Glucose 1-phosphate + H+ + UTP → Diphosphate + UDP-glucose in the cytosol. GALU, encoded by MMSYN1_0115.

Cell Envelope Biosynthesis
- UDP-galactose → UDP-galactofuranose in the cytosol. UDPgalactopyranose mutase (EC 5.4.99.9), encoded by MMSYN1_0814.

Glutamate metabolism
- ATP + L-Glutamine + L-glutamyl-tRNA(Gln) + H2O → ADP + L-Glutaminyl-tRNA(Gln) + L-Glutamate + H+ + Phosphate in the cytosol. Glutamyl-tRNA(Gln) amidotransferase (EC 6.3.5.7), encoded by MMSYN1_0687 and MMSYN1_0688 and MMSYN1_0689.

tRNA Metabolism
- ATP + L-Glutamate + TRNA(Gln) → AMP + L-glutamyl-tRNA(Gln) + Diphosphate in the cytosol. Glutamyl-tRNA synthetase (Gln) (EC 6.1.1.24), encoded by MMSYN1_0126.

Folate Metabolism
- 5,10-methylenetetrahydrofolate tri-L-glutamate + NADP+ → 5,10-methenyltetrahydrofolate tri-L-glutamate + NADPH in the cytosol. Methylenetetrahydrofolate dehydrogenase (NADP) (EC 1.5.1.5), encoded by MMSYN1_0684.
- 5-formyltetrahydrofolate tri-L-glutamate + ATP → ADP + 5,10-methenyltetrahydrofolate tri-L-glutamate + Phosphate in the cytosol. 5 formethyltetrahydrofolate cyclo ligase (EC 6.3.3.2), encoded by MMSYN1_0443.

Glycine, serine, alanine, and threonine metabolism
- H2O + 5,10-methenyltetrahydrofolate tri-L-glutamate → 5-formyltetrahydrofolate tri-L-glutamate + H+ in the cytosol. GHMT2, encoded by MMSYN1_0799.